Lipoprotein biosynthesis (N-acyl transfer) in Catenulispora acidiphila DSM 44928

Class: Protein modification. Proteins placed by automatic annotation (unreviewed entries).

Member: apolipoprotein N-acyltransferase (EC 2.3.1.269). Genes: lnt (Caci_5319, C7Q811)
  N-terminal S-1,2-diacyl-sn-glyceryl-L-cysteinyl-[lipoprotein] + a glycerophospholipid = N-acyl-S-1,2-diacyl-sn-glyceryl-L-cysteinyl-[lipoprotein] + a 2-acyl-sn-glycero-3-phospholipid + H(+) [RHEA:48228]
